Organism: Pseudomonas fluvialis. Proteins placed by automatic annotation (unreviewed entries).

Member: glycine hydroxymethyltransferase (EC 2.1.2.1). Genes: glyA (HNP49_000239, A0A7X0BNT8)
  (6R)-5,10-methylene-5,6,7,8-tetrahydrofolate + glycine + H2O = (6S)-5,6,7,8-tetrahydrofolate + L-serine [RHEA:15481]
Member: methylenetetrahydrofolate reductase (NADH) (EC 1.5.1.54); methylenetetrahydrofolate reductase [NAD(P)H] (EC 1.5.1.20). Genes: HNP49_002908 (A0A7X0EVM5)
  (6S)-5-methyl-5,6,7,8-tetrahydrofolate + NAD(+) = (6R)-5,10-methylene-5,6,7,8-tetrahydrofolate + NADH + H(+) [RHEA:19821]
Member: methenyltetrahydrofolate cyclohydrolase (EC 3.5.4.9); methylenetetrahydrofolate dehydrogenase (NADP(+)) (EC 1.5.1.5). Genes: folD (HNP49_003327, A0A7X0BY12)
  (6R)-5,10-methenyltetrahydrofolate + H2O = (6R)-10-formyltetrahydrofolate + H(+) [RHEA:23700]
  (6R)-5,10-methylene-5,6,7,8-tetrahydrofolate + NADP(+) = (6R)-5,10-methenyltetrahydrofolate + NADPH [RHEA:22812]

Pathway: tetrahydrofolate interconversion (one-carbon metabolism) in Pseudomonas fluvialis.
